Ribosome 50S subunit in Georhizobium profundi WS11

Genome GCF_003952725.1 (Alphaproteobacteria); 33 of 33 orthologous groups present.

- RplA, Ribosomal protein L1 (COG0081): D5400_RS12030 (WP_126010238.1, 232 aa)
- RplB, Ribosomal protein L2 (COG0090): D5400_RS12100 (WP_126010249.1, 278 aa)
- RplC, Ribosomal protein L3 (COG0087): D5400_RS12085 (WP_126010246.1, 239 aa)
- RplD, Ribosomal protein L4 (COG0088): D5400_RS12090 (WP_126010247.1, 206 aa)
- RplE, Ribosomal protein L5 (COG0094): D5400_RS12145 (WP_126010258.1, 185 aa)
- RplF, Ribosomal protein L6P/L9E (COG0097): D5400_RS12160 (WP_126010261.1, 177 aa)
- RplI, Ribosomal protein L9 (COG0359): D5400_RS15190 (WP_126010779.1, 207 aa)
- RplJ, Ribosomal protein L10 (COG0244): D5400_RS12035 (WP_126010239.1, 172 aa)
- RplK, Ribosomal protein L11 (COG0080): D5400_RS12025 (WP_126010237.1, 142 aa)
- RplL, Ribosomal protein L7/L12 (COG0222): D5400_RS12040 (WP_126010240.1, 124 aa)
- RplM, Ribosomal protein L13 (COG0102): D5400_RS14745 (WP_126010703.1, 154 aa)
- RplN, Ribosomal protein L14 (COG0093): D5400_RS12135 (WP_126010256.1, 122 aa)
- RplO, Ribosomal protein L15 (COG0200): D5400_RS12180 (WP_126010265.1, 162 aa)
- RplP, Ribosomal protein L16/L10AE (COG0197): D5400_RS12120 (WP_126010253.1, 137 aa)
- RplQ, Ribosomal protein L17 (COG0203): D5400_RS12210 (WP_126010271.1, 141 aa)
- RplR, Ribosomal protein L18 (COG0256): D5400_RS12165 (WP_126010262.1, 120 aa)
- RplS, Ribosomal protein L19 (COG0335): D5400_RS03165 (WP_126007589.1, 170 aa)
- RplT, Ribosomal protein L20 (COG0292): D5400_RS01825 (WP_126007109.1, 133 aa)
- RplU, Ribosomal protein L21 (COG0261): D5400_RS03465 (WP_126007684.1, 199 aa)
- RplV, Ribosomal protein L22 (COG0091): D5400_RS12110 (WP_126010251.1, 129 aa)
- RplW, Ribosomal protein L23 (COG0089): D5400_RS12095 (WP_126010248.1, 97 aa)
- RplX, Ribosomal protein L24 (COG0198): D5400_RS12140 (WP_126010257.1, 103 aa)
- RplY, Ribosomal protein L25 (general stress protein Ctc) (COG1825): D5400_RS07620 (WP_126009174.1, 224 aa)
- RpmA, Ribosomal protein L27 (COG0211): D5400_RS03460 (WP_126007682.1, 89 aa)
- RpmB, Ribosomal protein L28 (COG0227): D5400_RS20870 (WP_126012426.1, 100 aa)
- RpmC, Ribosomal protein L29 (COG0255): D5400_RS12125 (WP_126010254.1, 67 aa)
- RpmD, Ribosomal protein L30/L7E (COG1841): D5400_RS12175 (WP_126010264.1, 66 aa)
- RpmE, Ribosomal protein L31 (COG0254): D5400_RS19340 (WP_126011835.1, 73 aa)
- RpmF, Ribosomal protein L32 (COG0333): D5400_RS04620 (WP_126008123.1, 61 aa)
- RpmG, Ribosomal protein L33 (COG0267): D5400_RS14350 (WP_126010637.1, 55 aa)
- RpmH, Ribosomal protein L34 (COG0230): D5400_RS00660 (WP_126006694.1, 45 aa)
- RpmI, Ribosomal protein L35 (COG0291): D5400_RS01820 (WP_126007107.1, 66 aa)
- RpmJ, Ribosomal protein L36 (COG0257): D5400_RS19265 (WP_065998194.1, 41 aa)
